maker-scaffold4453-snap-gene-1.14 targets
Eragrostis tef, PlantRegMap

Method: promoter scan with the factor's binding motif, no further support

Genes with the motif in their promoter (474):
augustus_masked-scaffold1600-abinit-gene-0.3 maker-scaffold5311-augustus-gene-1.26 maker-scaffold5081-snap-gene-0.52 maker-scaffold740-snap-gene-0.46 augustus_masked-scaffold3589-abinit-gene-0.1 maker-scaffold2052-augustus-gene-0.39 maker-scaffold4696-snap-gene-2.38 maker-scaffold13892-augustus-gene-0.37 maker-scaffold5283-augustus-gene-0.35 maker-scaffold371-snap-gene-2.36 maker-scaffold6922-augustus-gene-0.28 maker-scaffold2735-augustus-gene-0.28 maker-scaffold1942-augustus-gene-1.34 maker-scaffold7220-snap-gene-0.34 maker-scaffold4733-augustus-gene-0.32 maker-scaffold2476-augustus-gene-0.36 maker-scaffold6152-augustus-gene-0.32 maker-scaffold9283-snap-gene-0.28 maker-scaffold451-augustus-gene-0.33 snap_masked-scaffold5931-abinit-gene-0.15 maker-scaffold9268-snap-gene-0.45 maker-scaffold1279-snap-gene-1.46 maker-scaffold12826-snap-gene-0.8 maker-scaffold2003-snap-gene-2.40 maker-scaffold7591-snap-gene-1.48
maker-scaffold4515-augustus-gene-1.25 snap_masked-scaffold3522-abinit-gene-2.21 snap_masked-scaffold8055-abinit-gene-0.15 maker-scaffold3564-augustus-gene-0.29 augustus_masked-scaffold4056-abinit-gene-1.8 maker-scaffold942-augustus-gene-2.37 snap_masked-scaffold3497-abinit-gene-0.20 maker-scaffold553-snap-gene-2.45 maker-scaffold3490-snap-gene-0.31 augustus_masked-scaffold3105-abinit-gene-0.3 maker-scaffold1768-augustus-gene-0.20 maker-scaffold3550-augustus-gene-0.29 maker-scaffold6518-snap-gene-0.40 augustus_masked-scaffold554-abinit-gene-1.7 maker-scaffold1362-augustus-gene-1.29 augustus_masked-scaffold4349-abinit-gene-2.8 maker-scaffold3692-snap-gene-0.58 snap_masked-scaffold11158-abinit-gene-0.17 snap_masked-C8480515-abinit-gene-0.0 maker-scaffold3578-augustus-gene-1.32 maker-scaffold5032-augustus-gene-0.20 snap_masked-scaffold1813-abinit-gene-2.13 maker-scaffold630-snap-gene-2.45 maker-scaffold4102-augustus-gene-1.23 maker-scaffold2788-augustus-gene-1.33
maker-scaffold2345-snap-gene-1.32 maker-scaffold4881-augustus-gene-0.6 maker-scaffold1770-snap-gene-1.42 maker-scaffold494-augustus-gene-1.25 maker-scaffold1257-augustus-gene-0.43 snap_masked-scaffold7874-abinit-gene-0.16 maker-C8347189-snap-gene-0.2 maker-scaffold2224-snap-gene-2.41 maker-scaffold3403-augustus-gene-0.12 maker-scaffold5014-augustus-gene-0.34 maker-scaffold1849-augustus-gene-0.40 augustus_masked-scaffold139-abinit-gene-0.2 maker-scaffold2112-snap-gene-0.37 maker-scaffold2913-augustus-gene-4.35 maker-scaffold7707-augustus-gene-0.37 maker-scaffold815-snap-gene-1.50 maker-scaffold9608-snap-gene-0.33 maker-scaffold704-augustus-gene-0.33 snap_masked-scaffold1818-abinit-gene-1.36 maker-scaffold1543-snap-gene-0.49 maker-scaffold7880-snap-gene-0.29 augustus_masked-scaffold1131-abinit-gene-0.2 maker-scaffold4452-snap-gene-0.30 maker-scaffold371-augustus-gene-1.44 augustus_masked-scaffold9912-abinit-gene-0.1
maker-scaffold1750-snap-gene-0.45 maker-scaffold5674-augustus-gene-0.34 maker-scaffold8654-augustus-gene-0.19 maker-scaffold8444-augustus-gene-1.21 maker-scaffold11489-augustus-gene-0.10 maker-scaffold1822-snap-gene-0.29 maker-scaffold4744-augustus-gene-0.18 maker-scaffold18575-snap-gene-0.12 maker-scaffold146-snap-gene-0.42 maker-scaffold867-augustus-gene-1.29 maker-scaffold2628-snap-gene-1.53 maker-scaffold1376-augustus-gene-0.21 maker-scaffold1064-snap-gene-1.41 maker-scaffold9544-snap-gene-0.32 maker-scaffold4057-augustus-gene-0.28 maker-scaffold1420-augustus-gene-0.27 maker-scaffold3223-augustus-gene-1.51 maker-scaffold460-snap-gene-1.43 maker-scaffold1290-snap-gene-0.43 maker-scaffold12089-augustus-gene-0.31 maker-scaffold2175-augustus-gene-0.34 maker-scaffold867-snap-gene-0.48 augustus_masked-scaffold9162-abinit-gene-0.16 maker-scaffold2449-augustus-gene-0.37 augustus_masked-scaffold398-abinit-gene-1.18
snap_masked-scaffold3389-abinit-gene-1.11 snap_masked-scaffold5804-abinit-gene-1.31 augustus_masked-scaffold4762-abinit-gene-0.7 maker-scaffold6813-augustus-gene-0.10 maker-scaffold3250-snap-gene-0.43 maker-scaffold3290-augustus-gene-0.14 maker-scaffold1702-augustus-gene-0.34 maker-scaffold2477-augustus-gene-1.22 snap_masked-scaffold1219-abinit-gene-0.22 maker-scaffold574-snap-gene-1.33 maker-scaffold360-snap-gene-1.44 maker-scaffold1287-augustus-gene-0.26 maker-scaffold883-augustus-gene-1.41 snap_masked-scaffold1327-abinit-gene-5.17 augustus_masked-scaffold14030-abinit-gene-0.5 snap_masked-scaffold525-abinit-gene-3.14 maker-scaffold1976-augustus-gene-1.28 maker-scaffold4107-snap-gene-1.27 maker-scaffold317-augustus-gene-0.28 maker-scaffold1687-augustus-gene-1.18 maker-scaffold3482-augustus-gene-0.34 maker-scaffold7352-snap-gene-1.30 maker-scaffold4047-snap-gene-0.33 augustus_masked-scaffold11984-abinit-gene-0.0 maker-scaffold5326-snap-gene-0.18
maker-scaffold5557-snap-gene-0.37 maker-scaffold1192-augustus-gene-0.14 maker-scaffold969-snap-gene-0.18 maker-scaffold3636-snap-gene-0.12 maker-scaffold1946-augustus-gene-1.52 maker-scaffold890-snap-gene-0.32 maker-scaffold370-augustus-gene-0.19 maker-scaffold4599-augustus-gene-0.42 augustus_masked-scaffold4655-abinit-gene-0.9 maker-scaffold907-snap-gene-1.45 maker-scaffold12566-augustus-gene-0.17 maker-scaffold2345-snap-gene-1.33 maker-scaffold2-augustus-gene-1.26 augustus_masked-scaffold2-abinit-gene-1.6 maker-scaffold8131-augustus-gene-0.6 maker-scaffold8284-snap-gene-0.16 maker-scaffold324-snap-gene-0.41 maker-scaffold1113-snap-gene-0.34 maker-scaffold146-augustus-gene-0.29 augustus_masked-scaffold375-abinit-gene-1.5 augustus_masked-scaffold3853-abinit-gene-1.8 maker-scaffold1683-augustus-gene-1.15 maker-scaffold2340-snap-gene-1.35 maker-scaffold3346-snap-gene-0.28 maker-scaffold6549-augustus-gene-0.33
snap_masked-scaffold356-abinit-gene-0.13 maker-scaffold1809-augustus-gene-0.34 maker-scaffold1424-snap-gene-0.3 maker-scaffold2038-snap-gene-0.28 maker-scaffold173-snap-gene-0.30 maker-scaffold1135-snap-gene-0.51 maker-scaffold4725-snap-gene-1.51 maker-scaffold460-snap-gene-1.44 maker-scaffold572-augustus-gene-1.33 augustus_masked-scaffold11836-abinit-gene-0.0 maker-scaffold629-snap-gene-2.40 maker-scaffold304-snap-gene-0.30 maker-scaffold1068-augustus-gene-2.39 maker-scaffold5391-augustus-gene-0.13 maker-scaffold3571-augustus-gene-0.22 maker-scaffold2395-augustus-gene-0.24 maker-scaffold4317-snap-gene-0.4 maker-scaffold8262-snap-gene-1.18 maker-scaffold1346-snap-gene-1.48 maker-scaffold97-augustus-gene-0.18 maker-scaffold3389-augustus-gene-0.23 snap_masked-scaffold9440-abinit-gene-0.4 maker-scaffold9972-augustus-gene-1.41 maker-scaffold861-snap-gene-0.20 maker-scaffold2897-snap-gene-0.27
snap_masked-scaffold2457-abinit-gene-0.10 maker-scaffold3919-augustus-gene-0.23 maker-scaffold165-snap-gene-0.36 maker-scaffold1643-augustus-gene-0.24 maker-scaffold13581-snap-gene-0.9 maker-scaffold3622-augustus-gene-0.29 maker-scaffold106-augustus-gene-0.25 maker-scaffold5644-snap-gene-0.40 snap_masked-scaffold3578-abinit-gene-3.20 augustus_masked-scaffold6281-abinit-gene-0.8 maker-scaffold2364-snap-gene-0.20 maker-scaffold2383-snap-gene-1.31 maker-scaffold3705-augustus-gene-1.41 maker-scaffold1491-snap-gene-0.36 maker-scaffold2381-snap-gene-0.40 augustus_masked-scaffold389-abinit-gene-0.10 maker-scaffold6476-augustus-gene-0.29 augustus_masked-scaffold1278-abinit-gene-0.5 maker-scaffold5899-augustus-gene-0.12 maker-scaffold4489-snap-gene-1.23 maker-scaffold1433-augustus-gene-3.32 maker-scaffold8942-snap-gene-0.16 augustus_masked-scaffold12256-abinit-gene-0.2 maker-scaffold3737-snap-gene-1.15 snap_masked-scaffold1064-abinit-gene-1.29
maker-scaffold1422-augustus-gene-1.33 maker-scaffold825-snap-gene-0.26 maker-scaffold2145-snap-gene-0.21 maker-scaffold6823-augustus-gene-1.26 maker-scaffold1137-augustus-gene-0.29 maker-scaffold326-augustus-gene-0.43 snap_masked-scaffold8123-abinit-gene-0.24 maker-scaffold6812-snap-gene-1.35 maker-scaffold2197-augustus-gene-1.39 maker-scaffold13803-augustus-gene-0.25 maker-scaffold1585-augustus-gene-1.45 maker-scaffold17-augustus-gene-0.26 maker-scaffold7152-augustus-gene-0.13 maker-scaffold2071-snap-gene-1.49 maker-scaffold15791-augustus-gene-0.9 maker-scaffold2921-snap-gene-0.18 maker-scaffold747-augustus-gene-1.33 maker-scaffold2369-snap-gene-0.44 maker-scaffold562-augustus-gene-0.34 maker-scaffold1003-snap-gene-1.41 maker-scaffold3430-augustus-gene-0.35 maker-scaffold592-augustus-gene-1.31 maker-scaffold4414-augustus-gene-0.34 maker-scaffold1075-snap-gene-1.25 snap_masked-scaffold97-abinit-gene-2.20
maker-scaffold9753-snap-gene-0.8 maker-scaffold1672-snap-gene-0.40 snap_masked-scaffold2340-abinit-gene-2.4 snap_masked-scaffold2910-abinit-gene-3.16 maker-scaffold935-snap-gene-0.35 maker-scaffold7085-snap-gene-1.23 maker-scaffold1934-augustus-gene-1.49 maker-scaffold9440-augustus-gene-0.12 maker-scaffold4194-snap-gene-2.38 maker-scaffold2894-snap-gene-1.35 maker-scaffold572-snap-gene-1.45 snap_masked-scaffold6552-abinit-gene-0.27 maker-scaffold5907-snap-gene-1.45 augustus_masked-scaffold3816-abinit-gene-0.5 maker-scaffold5832-snap-gene-0.25 maker-scaffold5055-augustus-gene-0.7 maker-scaffold426-augustus-gene-0.26 maker-scaffold1097-snap-gene-0.36 augustus_masked-scaffold4754-abinit-gene-0.2 maker-scaffold12177-snap-gene-0.9 maker-scaffold15428-snap-gene-0.13 snap_masked-scaffold8545-abinit-gene-0.26 maker-scaffold2224-snap-gene-2.34 maker-scaffold2815-snap-gene-0.30 maker-scaffold3091-snap-gene-1.45
maker-scaffold64-augustus-gene-0.17 maker-scaffold974-augustus-gene-0.44 snap_masked-scaffold433-abinit-gene-2.42 augustus_masked-scaffold2141-abinit-gene-0.7 maker-scaffold3215-snap-gene-0.38 maker-scaffold10812-snap-gene-0.14 maker-scaffold2711-augustus-gene-1.26 maker-scaffold1314-augustus-gene-4.44 maker-scaffold13526-augustus-gene-0.5 maker-scaffold2530-snap-gene-0.44 snap_masked-scaffold6604-abinit-gene-0.16 snap_masked-scaffold553-abinit-gene-5.17 maker-scaffold3419-augustus-gene-0.39 maker-scaffold1459-augustus-gene-0.39 maker-scaffold479-snap-gene-0.32 maker-scaffold2845-snap-gene-0.42 maker-scaffold9640-augustus-gene-0.27 augustus_masked-scaffold2885-abinit-gene-0.2 maker-scaffold8849-snap-gene-0.32 maker-scaffold981-augustus-gene-2.37 maker-scaffold736-snap-gene-0.16 maker-scaffold6718-snap-gene-0.18 maker-scaffold3240-augustus-gene-0.29 maker-scaffold6363-snap-gene-0.40 maker-scaffold2133-snap-gene-0.36
maker-scaffold2175-augustus-gene-0.36 maker-scaffold3579-snap-gene-1.31 maker-scaffold342-snap-gene-1.3 maker-scaffold3767-augustus-gene-1.26 maker-scaffold7551-augustus-gene-0.25 maker-scaffold3652-snap-gene-0.49 maker-scaffold10582-snap-gene-0.34 maker-scaffold3270-augustus-gene-0.40 maker-scaffold2136-snap-gene-0.36 maker-scaffold12706-snap-gene-0.54 snap_masked-scaffold6458-abinit-gene-0.7 maker-scaffold6887-augustus-gene-0.32 maker-scaffold3706-snap-gene-0.33 maker-scaffold11-snap-gene-1.38 maker-scaffold5446-snap-gene-0.38 maker-scaffold509-snap-gene-1.34 maker-scaffold385-augustus-gene-1.11 maker-scaffold8403-augustus-gene-0.38 augustus_masked-scaffold3062-abinit-gene-0.6 augustus_masked-scaffold4338-abinit-gene-0.1 maker-scaffold2165-augustus-gene-1.28 maker-scaffold2662-augustus-gene-3.10 maker-scaffold324-augustus-gene-1.30 maker-scaffold9831-snap-gene-0.21 maker-scaffold2391-augustus-gene-0.25
maker-scaffold5458-augustus-gene-2.40 maker-scaffold6462-augustus-gene-0.17 augustus_masked-scaffold2025-abinit-gene-0.1 maker-scaffold9992-augustus-gene-0.36 maker-scaffold10391-augustus-gene-0.15 augustus_masked-scaffold3368-abinit-gene-0.2 augustus_masked-scaffold8707-abinit-gene-0.1 augustus_masked-scaffold6734-abinit-gene-0.0 maker-scaffold491-augustus-gene-0.25 maker-scaffold2092-augustus-gene-1.19 maker-scaffold2845-snap-gene-0.45 maker-scaffold8404-augustus-gene-0.35 maker-scaffold4222-snap-gene-1.16 maker-scaffold5424-augustus-gene-0.4 maker-scaffold1092-snap-gene-0.34 maker-scaffold2224-augustus-gene-2.29 snap_masked-scaffold1057-abinit-gene-2.23 maker-scaffold5345-augustus-gene-0.31 maker-scaffold2583-augustus-gene-0.22 augustus_masked-scaffold6789-abinit-gene-0.3 maker-scaffold3276-snap-gene-0.24 snap_masked-scaffold2615-abinit-gene-2.29 augustus_masked-scaffold3921-abinit-gene-0.4 maker-scaffold3807-augustus-gene-1.41 maker-scaffold1314-snap-gene-0.25
maker-scaffold6447-snap-gene-0.32 maker-scaffold2498-augustus-gene-0.41 maker-scaffold3306-augustus-gene-1.41 maker-scaffold4687-snap-gene-1.56 maker-scaffold2364-snap-gene-0.21 maker-scaffold2913-augustus-gene-0.28 maker-scaffold5482-snap-gene-0.44 maker-scaffold397-augustus-gene-1.16 snap_masked-scaffold3087-abinit-gene-0.20 maker-scaffold610-snap-gene-0.50 maker-scaffold7549-snap-gene-0.29 maker-scaffold2676-snap-gene-1.22 snap_masked-scaffold11158-abinit-gene-0.18 maker-scaffold11057-augustus-gene-0.12 maker-scaffold5751-snap-gene-0.44 maker-scaffold10599-augustus-gene-0.9 maker-scaffold3813-snap-gene-0.41 maker-scaffold2731-snap-gene-0.21 maker-scaffold4849-snap-gene-0.39 maker-scaffold3688-snap-gene-1.37 maker-scaffold616-snap-gene-0.43 maker-scaffold5973-augustus-gene-0.24 maker-scaffold1098-snap-gene-2.52 augustus_masked-scaffold10268-abinit-gene-0.7 maker-scaffold6170-augustus-gene-1.20
maker-scaffold6442-snap-gene-0.58 snap_masked-scaffold1321-abinit-gene-0.6 maker-scaffold2302-snap-gene-0.28 maker-scaffold3007-snap-gene-0.24 maker-scaffold9037-augustus-gene-0.10 snap_masked-scaffold4687-abinit-gene-1.32 maker-scaffold981-augustus-gene-1.32 maker-scaffold2443-snap-gene-4.44 maker-scaffold432-snap-gene-0.38 maker-scaffold3829-augustus-gene-1.43 maker-scaffold11954-augustus-gene-0.17 maker-scaffold3537-snap-gene-0.21 maker-scaffold4259-snap-gene-0.15 maker-scaffold4687-snap-gene-1.59 augustus_masked-scaffold4314-abinit-gene-1.1 maker-scaffold2938-snap-gene-1.65 augustus_masked-scaffold2218-abinit-gene-0.2 maker-scaffold12443-augustus-gene-0.6 maker-scaffold10791-snap-gene-0.40 maker-scaffold3334-snap-gene-2.32 maker-scaffold1464-augustus-gene-0.50 augustus_masked-scaffold2227-abinit-gene-1.1 maker-scaffold2705-snap-gene-0.32 snap_masked-scaffold6203-abinit-gene-0.0 maker-scaffold1902-augustus-gene-1.51
maker-scaffold6947-augustus-gene-0.38 maker-scaffold2506-augustus-gene-0.31 maker-scaffold3838-snap-gene-1.36 snap_masked-scaffold25-abinit-gene-0.22 maker-scaffold812-snap-gene-2.34 maker-scaffold713-snap-gene-1.15 maker-scaffold1407-snap-gene-2.40 snap_masked-scaffold354-abinit-gene-0.26 augustus_masked-scaffold2910-abinit-gene-3.8 maker-scaffold3866-snap-gene-1.20 maker-scaffold7156-augustus-gene-0.44 maker-scaffold1585-augustus-gene-0.40 maker-scaffold4561-augustus-gene-0.15 maker-scaffold3122-snap-gene-0.18 maker-scaffold14931-snap-gene-0.24 maker-scaffold5289-snap-gene-1.34 maker-scaffold8859-snap-gene-1.26 maker-scaffold5926-augustus-gene-1.39 maker-scaffold7018-augustus-gene-0.37 maker-scaffold7251-snap-gene-0.14 maker-scaffold4945-augustus-gene-0.53 maker-scaffold2810-augustus-gene-0.14 augustus_masked-scaffold2725-abinit-gene-0.4 maker-scaffold3326-snap-gene-0.41 snap_masked-scaffold1953-abinit-gene-0.21
maker-scaffold2042-augustus-gene-1.37 maker-scaffold5659-augustus-gene-0.36 snap_masked-scaffold9190-abinit-gene-0.21 maker-scaffold1083-augustus-gene-1.34 snap_masked-scaffold48-abinit-gene-0.21 augustus_masked-scaffold1734-abinit-gene-0.7 snap_masked-scaffold2086-abinit-gene-0.11 snap_masked-scaffold174-abinit-gene-0.14 maker-scaffold3775-augustus-gene-0.24 maker-scaffold4636-snap-gene-0.27 maker-scaffold2174-augustus-gene-0.24 maker-scaffold2913-augustus-gene-2.30 maker-scaffold12876-augustus-gene-0.21 maker-scaffold941-snap-gene-0.43 maker-scaffold7192-snap-gene-0.41 maker-scaffold1671-augustus-gene-0.18 snap_masked-scaffold12539-abinit-gene-0.4 maker-scaffold4795-snap-gene-1.44 snap_masked-scaffold616-abinit-gene-0.17 augustus_masked-scaffold3460-abinit-gene-1.0 maker-scaffold2923-augustus-gene-1.34 maker-scaffold5373-snap-gene-0.35 maker-scaffold3353-augustus-gene-0.21 maker-scaffold2242-snap-gene-0.37 maker-scaffold334-augustus-gene-0.26
maker-scaffold1438-augustus-gene-0.23 augustus_masked-scaffold6986-abinit-gene-0.12 snap_masked-scaffold1239-abinit-gene-0.22 maker-scaffold1067-snap-gene-1.49 maker-scaffold2663-snap-gene-0.40 augustus_masked-scaffold2913-abinit-gene-3.6 augustus_masked-scaffold2777-abinit-gene-0.4 maker-scaffold377-augustus-gene-0.21 maker-scaffold9193-augustus-gene-0.23 maker-scaffold3047-augustus-gene-1.12 maker-scaffold5411-augustus-gene-0.21 augustus_masked-scaffold1691-abinit-gene-0.1 maker-scaffold6476-augustus-gene-0.33 maker-scaffold12825-augustus-gene-0.3 maker-scaffold2397-snap-gene-0.35 maker-scaffold4776-snap-gene-0.10 maker-scaffold12643-snap-gene-0.12 maker-scaffold5975-snap-gene-0.55 augustus_masked-scaffold1585-abinit-gene-1.3 maker-scaffold4116-augustus-gene-1.35 maker-scaffold90-snap-gene-0.51 maker-scaffold1604-augustus-gene-1.34 maker-scaffold4434-snap-gene-0.15 maker-scaffold3714-snap-gene-1.34 maker-scaffold5345-augustus-gene-1.32
maker-scaffold2627-augustus-gene-0.28 snap_masked-scaffold5176-abinit-gene-0.5 maker-scaffold611-augustus-gene-0.18 augustus_masked-scaffold51-abinit-gene-1.0 maker-scaffold3430-augustus-gene-0.34 maker-scaffold2868-augustus-gene-1.45 maker-scaffold51-snap-gene-2.42 augustus_masked-scaffold3109-abinit-gene-0.3 maker-scaffold3480-snap-gene-0.33 maker-scaffold5973-snap-gene-0.33 maker-scaffold7947-snap-gene-0.5 maker-scaffold977-snap-gene-0.39 maker-scaffold1152-augustus-gene-2.60 maker-scaffold2112-snap-gene-2.32 maker-scaffold3496-augustus-gene-0.38 maker-scaffold1316-snap-gene-1.45 maker-scaffold159-snap-gene-3.31 maker-scaffold7181-snap-gene-0.23 maker-scaffold8634-snap-gene-0.1 maker-scaffold3234-snap-gene-0.61 maker-scaffold5423-augustus-gene-0.12 maker-scaffold645-augustus-gene-0.32 maker-scaffold3400-augustus-gene-1.34 maker-scaffold293-augustus-gene-0.49
